1217713.3 (emmamglass/ProbioticsAndWomensHealth): fatty acid beta-oxidation II (peroxisome)
Organism: Acinetobacter proteolyticus
3 reactions and 16 genes.
The model file names no subsystems; reactions are grouped by the subsystem or pathway that their identifiers have in BiGG, VMH, KEGG or MetaCyc, so a group may be only a fragment of its pathway.
The model names genes by KEGG entries, such as fre:Franean1_4497. These are probably homologs, not this organism's own genes.

1. Acyl-Coa Oxidase, EC 1.3.3.6
   O2 + Myristoyl-CoA => H2O2 + (2E)-Tetradecenoyl-CoA  (cytosol)
   Genes: fre:Franean1_4497 or ads:FPL17_17070 or ahl:AHTJS_07470 or swi:Swit_1836 or ads:FPL17_04005 or pbf:CFX0092_A0395 or ads:FPL17_08975 or ads:FPL17_14290 or ret:RHE_CH00557 or bme:BMEII0495

2. Acyl-Coa Oxidase, EC 1.3.3.6
   Palmitoyl-CoA + O2 => (2E)-Hexadecenoyl-CoA + H2O2  (cytosol)
   Genes: fre:Franean1_4497 or ads:FPL17_17070 or ahl:AHTJS_07470 or swi:Swit_1836 or ads:FPL17_04005 or pbf:CFX0092_A0395 or ads:FPL17_08975 or ads:FPL17_14290 or ret:RHE_CH00557 or bme:BMEII0495

3. Acyl-Coa Oxidase, EC 1.3.3.6
   Hexanoyl-CoA + O2 => (2E)-Hexenoyl-CoA + H2O2  (cytosol)
   Genes: fre:Franean1_4497 or ads:FPL17_17070 or ahl:AHTJS_07470 or swi:Swit_1836 or cpf:CPF_0092 or ads:FPL17_04005 or ads:FPL17_13725 or pbf:CFX0092_A0395 or ads:FPL17_08975 or ads:FPL17_14290 or dug:HH213_10490 or ret:RHE_CH00557 or acac:EYQ97_11995 or bme:BMEII0495 or mbas:ALGA_2264 or fnu:FN1424